Gluconeogenesis in Aquirhabdus parva

Class: Carbohydrate biosynthesis. Proteins placed by automatic annotation (unreviewed entries).

Member: phosphoenolpyruvate carboxykinase (GTP) (EC 4.1.1.32). Genes: pckG (HYN46_09440, A0A345P6Y1)
  oxaloacetate + GTP = phosphoenolpyruvate + GDP + CO2 [RHEA:10388]
Member: pyruvate, water dikinase (EC 2.7.9.2). Genes: HYN46_07590 (A0A345P5Z7)
  pyruvate + ATP + H2O = phosphoenolpyruvate + AMP + phosphate + 2 H(+) [RHEA:11364]
Member: glucose-6-phosphate isomerase (EC 5.3.1.9). Genes: pgi (HYN46_16345, A0A345PAF7)
  alpha-D-glucose 6-phosphate = beta-D-fructose 6-phosphate [RHEA:11816]
Member: triose-phosphate isomerase (EC 5.3.1.1). Genes: tpiA (HYN46_16750, A0A345PAN0)
  D-glyceraldehyde 3-phosphate = dihydroxyacetone phosphate [RHEA:18585]
